# Protein homeostasis > proteolysis > serine-type peptidase activities > S33-class prolyl aminopeptidase families

Organism: Spirodela polyrhiza
Source: MapMan bin assignment (MapMan store resource 545)

Protein homeostasis > proteolysis > serine-type peptidase activities > S33-class prolyl aminopeptidase families > prolyl aminopeptidase (PAP1) (1):
spipo9g0024900

Protein homeostasis > proteolysis > serine-type peptidase activities > S33-class prolyl aminopeptidase families > prolyl aminopeptidase (PAP2) (1):
spipo14g0019300

Identifier: 19.4.2.11
Parent bin: Protein homeostasis > proteolysis > serine-type peptidase activities
Child terms with annotated genes: Protein homeostasis > proteolysis > serine-type peptidase activities > S33-class prolyl aminopeptidase families > prolyl aminopeptidase (PAP1) (1); Protein homeostasis > proteolysis > serine-type peptidase activities > S33-class prolyl aminopeptidase families > prolyl aminopeptidase (PAP2) (1)
